Exchange and demand reactions in Roseomonas rosea DSM 14916
Subsystem of EMBL GEMs Roseomonas rosea DSM 14916, a genome-scale metabolic model of Roseomonas rosea DSM 14916. It holds 177 reactions.

Boundary reactions, extracellular space, both ways: D-Glucose; H2O; H+; 2-Phosphoglycolate; D-Glycerate 2-phosphate; 3,4-Dihydroxy-trans-cinnamate; L-Leucine; 3'-AMP; 3'-cmp; 3'-GMP; 3 Hydroxyphenylacetic acid; 3-Hydroxypropanoate; 3-Oxoadipate; 3-Phospho-D-glycerate; 3'-UMP; 4-Hydroxybenzoate; 4-Hydroxy-L-threonine; Chloride; L-Arabinose; Acetoacetate; Acetaldehyde; Acetate; Choline; Cis-Aconitate; Phosphate; Adenosine; Ammonium; Adenine; 2-Oxoglutarate; L-Malate; D-Alanine; L-Glutamine; Glycine; L-Serine; L-Threonine; L-Arginine; Cys-Gly; Maltotriose; D Arabinose; Fe3+; L-Lysine; Ornithine; L-Aspartate; L-Phenylalanine; Arsenite; Arsenate; Potassium; L-Proline; Cellobiose; Methanol; Butanesulfonate; Butyrate (n-C4:0); Benzoate; Calcium; Choline sulfate; Citrate; Magnesium; Mn2+; Co2+; Zinc; Succinate; Formate; Oxalate; CO2; Cu2+; Cu+; O2; L-Glutamate; Cytidine; Diacetyl; Deoxyadenosine; Decanoate (n-C10:0); Deoxycytidine; 2-Dehydro-3-deoxy-D-gluconate; Deoxyribose; Deoxyuridine; 1-deoxy-D-xylulose; Ethanolamine; Ethanesulfonate; Ethanol; H2; Fe2+; Enterochelin; Ferulate; Formamide; D-Fructose; Fumarate; Sn-Glycero-3-phosphocholine; Sn-Glycero-3-phospho-1-inositol; Glycerophosphoserine; D-Galactarate; Reduced glutathione; D-Gluconate; D-Glucuronate; Glycerol 3-phosphate; Glycine betaine; Glycerol 2-phosphate; Glycerol; 4-Amino-4-deoxy-L-arabinose modified core oligosaccharide lipid A (G. metallireducens, variant 2); Guanine; L-gulonate; Hydrogen sulfide; 3-hydroxycinnamic acid; Hexanesulfonate; 4-Hydroxyphenylacetate; 3-(3-hydroxy-phenyl)propionate; Hypoxanthine; Taurine; Isobutyrate; Isocitrate; L-Isoleucine; Indole; Myo-Inositol; Isethionic acid; KDO(2)-lipid IV(A); D-Malate; D-Mannose; Two linked disacharide pentapeptide murein units (uncrosslinked, middle of chain); Two disacharide linked murein units, pentapeptide crosslinked tetrapeptide (A2pm->D-ala) (middle of chain); Three disacharide linked murein units (pentapeptide crosslinked tetrapeptide (A2pm->D-ala) tetrapeptide corsslinked tetrapeptide (A2pm->D-ala)) (middle of chain); Two disacharide linked murein units, tetrapeptide corsslinked tetrapeptide (A2pm->D-ala) (middle of chain); Three disacharide linked murein units (tetrapeptide crosslinked tetrapeptide (A2pm->D-ala) & tetrapeptide corsslinked tetrapeptide (A2pm->D-ala)) (middle of chain); Two linked disacharide pentapeptide and tetrapeptide murein units (uncrosslinked, middle of chain); Two linked disacharide tetrapeptide murein units (uncrosslinked, middle of chain); Two linked disacharide tetrapeptide and tripeptide murein units (uncrosslinked, middle of chain); Two linked disacharide pentapeptide and tripeptide murein units (uncrosslinked, middle of chain); Melibiose; L-Methionine; Molybdate; Methanesulfonate; NMN; Nitrite; Nitrate; Nitric oxide; Uridine; Oxaloacetate; Octanoate (n-C8:0); Phenylacetic acid; Propionate (n-C3:0); 1-Propanol; L-Prolinylglycine; Putrescine; Pyridoxine; Pyruvate; Quinate; Sulfate; L-Valine; Raffinose; Ribitol; Spermidine.
Boundary reactions, extracellular space, both ways: Salmochelin-S4-Fe-III; Salmochelin-S4; D-Sorbitol; Sulfite; Sulfur; Sulfoacetate; Trans 4 Hydroxycinnamate; D-Tagatose; D-tartrate; L-tartrate; Tetrathionate; Thymidine; Toluene; Trehalose; Thiosulfate; Uracil; Xanthine; Xanthosine; Xylan (12 backbone units, 3 glcur side chain); Xylan (4 backbone units, 1 glcur side chain); Xylan (8 backbone units, 2 glcur side chain).
Boundary reactions, cytosol, leaves the system: P-Cresol; 4-Hydroxy-benzyl alcohol; 5'-deoxyribose; Bis-molybdopterin guanine dinucleotide; Heme O; Lipoate (protein bound).